Estrogen signaling pathway - Ursus arctos (brown bear)
KEGG pathway uah04915
Organism: Ursus arctos (brown bear) (Eukaryotes > Animals > Mammals > Carnivora)
Derived from the reference map by orthology, which does not show that the pathway is active here.
Class: Organismal Systems > Endocrine system

Estrogens are steroid hormones that regulate a plethora of physiological processes in mammals, including reproduction, cardiovascular protection, bone integrity, cellular homeostasis, and behavior. Estrogen mediates its cellular actions through two signaling pathways classified as "nuclear-initiated steroid signaling" and "membrane-initiated steroid signaling". In the "nuclear" pathway, estrogen binds either ERalpha or ERbeta, which in turn translocates to the nucleus, binds DNA at ERE elements and activates the expression of ERE-dependent genes. In "membrane" pathway, Estrogen can exert its actions through a subpopulation of ER at the plasma membrane (mER) or novel G-protein coupled E2 receptors (GPER). Upon activation of these receptors various signaling pathways (i.e. Ca2+, cAMP, protein kinase cascades) are rapidly activated and ultimately influence downstream transcription factors.

[Interactions and regulation (reference wiring, genes placed by orthology)]
* Estradiol-17beta binds ESR1/ESR2.
* Estradiol-17beta activates GPER1.
* GPER1 activates GNAS/113258223 [GNAS].
* GNAS/113258223 [GNAS] activates SRC and ADCY1 group (ADCY1, ADCY2, ADCY3, ADCY4, ADCY5, ADCY6, ADCY7, ADCY8, ADCY9).
* SRC activates MMP2/MMP9.
* MMP2/MMP9 activates HBEGF.
* HBEGF activates HBEGF.
* HBEGF activates EGFR.
* EGFR activates SHC1 group (SHC1, SHC2, SHC3, SHC4) and PIK3CA group (PIK3CA, PIK3CD, PIK3CB, PIK3R2, PIK3R3, PIK3R1).
* SHC1 group activates GRB2.
* GRB2 activates SOS2/SOS1.
* SOS2/SOS1 activates HRAS/KRAS/NRAS.
* HRAS/KRAS/NRAS activates RAF1.
* RAF1 activates MAP2K1/MAP2K2.
* MAP2K1/MAP2K2 activates MAPK3/MAPK1.
* MAPK3/MAPK1 activates ESR1/ESR2 and CREB1 group (CREB1, ATF2, ATF4, CREB3L1, CREB3L2, CREB3L4, CREB3, CREB3L3, CREB5, ATF6B) by phosphorylation.
* ESR1/ESR2 binds FOS/JUN.
* PIK3CA group indirectly activates AKT1/AKT2/AKT3.
* ADCY1 group activates 3',5'-Cyclic AMP.
* 3',5'-Cyclic AMP activates PRKACB/PRKACA.
* PRKACB/PRKACA inhibits RAF1.
* The complex of NCOA1/NCOA2/NCOA3 + ESR1/ESR2 induces expression of BCL2, EBAG9, KRT24 group (KRT24, KRT12, KRT20, KRT36, KRT34, KRT35, KRT32, KRT38, KRT23, KRT39, KRT40, KRT10, KRT28, KRT25, KRT27, KRT9, 113265681 [KRT1], 113265172 [KRT1], 113265174 [KRT1], 113265176 [KRT1], 113265177 [KRT1], 113249586 [KRT1], 113265449 [KRT1], 113265450 [KRT1], 113265451 [KRT1], 113265452 [KRT1], 113265458 [KRT1], 113265471 [KRT1], 125281112 [KRT1]), CTSD, TFF1, PGR and GREB1.
* The complex of NCOA1/NCOA2/NCOA3 + ESR1/ESR2 induces expression of TFF1, PGR, TGFA and RARA.
* POMC activates OPRM1.
* OPRM1 activates GNAI1 group (GNAI1, GNAI3, GNAI2, GNAO1).
* GNAI1 group activates KCNJ3 group (KCNJ3, KCNJ9, KCNJ5, 113258629 [KCNJ6]).
* 4-Aminobutanoate activates GABBR1/GABBR2.
* GABBR1/GABBR2 activates GNAI1 group.
* GRM1 activates GNAQ.
* GNAQ activates PLCB3 group (PLCB3, PLCB4, PLCB2, PLCB1).
* PLCB3 group activates Diacylglycerol and D-myo-Inositol 1,4,5-trisphosphate.
* D-myo-Inositol 1,4,5-trisphosphate activates ITPR1/ITPR2/ITPR3.
* Diacylglycerol activates PRKCD.
* PRKCD activates ADCY1 group.
* PRKACB/PRKACA inhibits KCNJ3 group.
* PRKACB/PRKACA activates CREB1 group by phosphorylation.
* Calcium cation activates CALML4 group (CALML4, CALM3, CALM2, CALM1, CALML6, 113241090 [CALM], 113241128 [CALM], 113256068 [CALM]).
* CALML4 group activates NOS3.
* NOS3 activates Nitric oxide.
* Nitric oxide activates CREB1 group.
* Estradiol-17beta activates ESR1/ESR2.
* ESR1/ESR2 activates SRC.
* SRC activates PIK3CA group and HRAS/KRAS/NRAS.
* AKT1/AKT2/AKT3 activates NOS3.

[Genes]
* ESR1 (113259567): estrogen receptor [K08550]
* ESR2 (113246310): estrogen receptor beta [K08551]
* HSP90AB1 (113261246): heat shock protein HSP 90-beta [K04079]
* HSP90AA1 (113267248): heat shock protein HSP 90-alpha [K04079]
* HSP90B1 (113256067): endoplasmin [K09487]
* FKBP5 (113243846): peptidyl-prolyl cis-trans isomerase FKBP5 [K09571; EC 5.2.1.8]
* FKBP4 (113258022): peptidyl-prolyl cis-trans isomerase FKBP4 isoform X2 [K09571; EC 5.2.1.8]
* 113250194: heat shock 70 kDa protein 1 [K03283]
* 113250195: heat shock 70 kDa protein 1 [K03283]
* 113243744: heat shock 70 kDa protein 1-like [K03283]
* HSPA6 (113268759): LOW QUALITY PROTEIN: heat shock 70 kDa protein 6 [K03283]
* HSPA8 (113259928): heat shock cognate 71 kDa protein isoform X2 [K03283]
* NCOA1 (113270535): nuclear receptor coactivator 1 isoform X1 [K09101; EC 2.3.1.48]
* NCOA2 (113253067): nuclear receptor coactivator 2 isoform X1 [K11255]
* NCOA3 (113258689): nuclear receptor coactivator 3 isoform X1 [K11256; EC 2.3.1.48]
* BCL2 (113253490): apoptosis regulator Bcl-2 isoform X3 [K02161]
* EBAG9 (113252813): receptor-binding cancer antigen expressed on SiSo cells isoform X1 [K22455]
* 113265681: keratin, type I cytoskeletal 42 [K07604]
* KRT24 (113265475): keratin, type I cytoskeletal 24 [K07604]
* KRT12 (113265476): keratin, type I cytoskeletal 12 [K07604]
* KRT20 (113265477): keratin, type I cytoskeletal 20 [K07604]
* 113265172: keratin, type I cytoskeletal 17 [K07604]
* 113265174: keratin, type I cytoskeletal 13 [K07604]
* KRT36 (113265175): keratin, type I cuticular Ha6 [K07604]
* 113265176: keratin, type I cuticular Ha7-like [K07604]
* 113265177: keratin, type I cuticular Ha8-like [K07604]
* 113249586: keratin, type I cuticular Ha1-like [K07604]
* KRT34 (113249587): keratin, type I cuticular Ha4 [K07604]
* 113265449: keratin, type I cytoskeletal 16 isoform X2 [K07604]
* 113265450: keratin, type I cytoskeletal 14 [K07604]
* 113265451: LOW QUALITY PROTEIN: keratin, type I cytoskeletal 15 [K07604]
* 113265452: keratin, type I cytoskeletal 19 [K07604]
* KRT35 (113265453): LOW QUALITY PROTEIN: keratin, type I cuticular Ha5 [K07604]
* KRT32 (113265454): keratin, type I cuticular Ha2 [K07604]
* KRT38 (113265455): keratin, type I cuticular Ha8 [K07604]
* KRT23 (113265457): keratin, type I cytoskeletal 23 [K07604]
* 113265458: keratin, type I cuticular Ha1 [K07604]
* KRT39 (113265464): keratin, type I cytoskeletal 39 [K07604]
* KRT40 (113265465): keratin, type I cytoskeletal 40 [K07604]
* KRT10 (113265469): keratin, type I cytoskeletal 10 isoform X1 [K07604]
* KRT28 (113265470): keratin, type I cytoskeletal 28 [K07604]
* 113265471: keratin, type I cytoskeletal 26 [K07604]
* KRT25 (113265472): keratin, type I cytoskeletal 25 [K07604]
* KRT27 (113265473): keratin, type I cytoskeletal 27 [K07604]
* 125281112: keratin, type I cuticular Ha3-I [K07604]
* KRT9 (113265173): keratin, type I cytoskeletal 9 [K07604]
* CTSD (113243953): cathepsin D [K01379; EC 3.4.23.5]
* GREB1 (113269999): protein GREB1 [K27477]
* TFF1 (113256792): trefoil factor 1 [K22456]
* PGR (113259802): progesterone receptor isoform X1 [K08556]
* TGFA (113268295): protransforming growth factor alpha isoform X1 [K08774]
* RARA (113265491): retinoic acid receptor alpha isoform X1 [K08527]
* FOS (113270317): protein c-Fos [K04379]
* JUN (113254611): transcription factor Jun [K04448]
* GPER1 (113247719): G-protein coupled estrogen receptor 1 [K04246]
* GNAS (113258768): LOW QUALITY PROTEIN: guanine nucleotide-binding protein G(s) subunit alpha isoforms XLas [K04632]
* 113258223: neuroendocrine secretory protein 55 [K04632]
* SRC (113258578): proto-oncogene tyrosine-protein kinase Src [K05704; EC 2.7.10.2]
* MMP2 (113252249): 72 kDa type IV collagenase [K01398; EC 3.4.24.24]
* MMP9 (113258671): matrix metalloproteinase-9 [K01403; EC 3.4.24.35]
* HBEGF (113261821): proheparin-binding EGF-like growth factor [K08523]
* ADCY1 (113257705): adenylate cyclase type 1 [K08041; EC 4.6.1.1]
* ADCY2 (113260807): adenylate cyclase type 2 [K08042; EC 4.6.1.1]
* ADCY3 (113270586): adenylate cyclase type 3 [K08043; EC 4.6.1.1]
* ADCY4 (113246056): adenylate cyclase type 4 isoform X1 [K08044; EC 4.6.1.1]
* ADCY5 (113252326): adenylate cyclase type 5 [K08045; EC 4.6.1.1]
* ADCY6 (113257671): adenylate cyclase type 6 isoform X1 [K08046; EC 4.6.1.1]
* ADCY7 (113252223): adenylate cyclase type 7 isoform X1 [K08047; EC 4.6.1.1]
* ADCY8 (113252717): adenylate cyclase type 8 [K08048; EC 4.6.1.1]
* ADCY9 (113270857): adenylate cyclase type 9 [K08049; EC 4.6.1.1]
* PRKACB (113254486): cAMP-dependent protein kinase catalytic subunit beta isoform X1 [K04345; EC 2.7.11.11]
* PRKACA (113247197): cAMP-dependent protein kinase catalytic subunit alpha [K04345; EC 2.7.11.11]
* CREB1 (113250525): cyclic AMP-responsive element-binding protein 1 isoform X1 [K05870]
* ATF2 (113250749): cyclic AMP-dependent transcription factor ATF-2 isoform X1 [K04450]
* ATF4 (113241758): cyclic AMP-dependent transcription factor ATF-4 [K04374]
* CREB3L1 (113264990): cyclic AMP-responsive element-binding protein 3-like protein 1 [K09048]
* CREB3L2 (113264732): cyclic AMP-responsive element-binding protein 3-like protein 2 isoform X1 [K09048]
* CREB3L4 (113245324): cyclic AMP-responsive element-binding protein 3-like protein 4 isoform X1 [K09048]
* CREB3 (113260470): cyclic AMP-responsive element-binding protein 3 [K09048]
* CREB3L3 (113242823): cyclic AMP-responsive element-binding protein 3-like protein 3 isoform X2 [K09048]
* CREB5 (113262153): cyclic AMP-responsive element-binding protein 5 isoform X2 [K09047]
* ATF6B (113243741): cyclic AMP-dependent transcription factor ATF-6 beta isoform X1 [K09049]
* EGFR (113257444): epidermal growth factor receptor isoform X1 [K04361; EC 2.7.10.1]
* SHC1 (113245295): SHC-transforming protein 1 isoform X1 [K06279]
* SHC2 (113242690): SHC-transforming protein 2 isoform X1 [K17447]
* SHC3 (113270120): SHC-transforming protein 3 [K17448]
* SHC4 (113269597): SHC-transforming protein 4 [K17449]
* GRB2 (113244637): growth factor receptor-bound protein 2 [K04364]
* SOS2 (113266205): son of sevenless homolog 2 isoform X1 [K03099]
* SOS1 (113241630): LOW QUALITY PROTEIN: son of sevenless homolog 1 [K03099]
* HRAS (125282300): GTPase HRas isoform X1 [K02833]
* KRAS (113257792): GTPase KRas isoform X1 [K07827]
* NRAS (113244394): GTPase NRas isoform X2 [K07828]
* RAF1 (113257190): RAF proto-oncogene serine/threonine-protein kinase isoform X2 [K04366; EC 2.7.11.1]
* MAP2K1 (113240885): dual specificity mitogen-activated protein kinase kinase 1 isoform X1 [K04368; EC 2.7.12.2]
* MAP2K2 (113242822): dual specificity mitogen-activated protein kinase kinase 2 [K04369; EC 2.7.12.2]
* MAPK3 (113267646): LOW QUALITY PROTEIN: mitogen-activated protein kinase 3 [K04371; EC 2.7.11.24]
* MAPK1 (113247020): mitogen-activated protein kinase 1 [K04371; EC 2.7.11.24]
* PIK3CA (113254799): phosphatidylinositol 4,5-bisphosphate 3-kinase catalytic subunit alpha isoform [K00922; EC 2.7.1.153]
* PIK3CD (113270537): phosphatidylinositol 4,5-bisphosphate 3-kinase catalytic subunit delta isoform isoform X1 [K00922; EC 2.7.1.153]
* PIK3CB (113253989): phosphatidylinositol 4,5-bisphosphate 3-kinase catalytic subunit beta isoform isoform X1 [K00922; EC 2.7.1.153]
* PIK3R2 (113256705): phosphatidylinositol 3-kinase regulatory subunit beta [K02649]
* PIK3R3 (113254730): phosphatidylinositol 3-kinase regulatory subunit gamma isoform X2 [K02649]
* PIK3R1 (113255266): phosphatidylinositol 3-kinase regulatory subunit alpha isoform X1 [K02649]
* AKT1 (113267192): RAC-alpha serine/threonine-protein kinase isoform X1 [K04456; EC 2.7.11.1]
* AKT2 (113243572): RAC-beta serine/threonine-protein kinase isoform X2 [K04456; EC 2.7.11.1]
* AKT3 (113262966): RAC-gamma serine/threonine-protein kinase isoform X1 [K04456; EC 2.7.11.1]
* GABBR1 (113249565): gamma-aminobutyric acid type B receptor subunit 1 isoform X1 [K04615]
* GABBR2 (113260410): gamma-aminobutyric acid type B receptor subunit 2 [K04615]
* GNAI1 (113259201): guanine nucleotide-binding protein G(i) subunit alpha-1 [K04630]
* GNAI3 (113244920): guanine nucleotide-binding protein G(i) subunit alpha-3 [K04630]
* GNAI2 (113256902): guanine nucleotide-binding protein G(i) subunit alpha-2 [K04630]
* GNAO1 (113252256): guanine nucleotide-binding protein G(o) subunit alpha isoform X2 [K04534]
* KCNJ3 (113250873): G protein-activated inward rectifier potassium channel 1 isoform X1 [K04997]
* 113258629: potassium inwardly-rectifying channel subfamily J member 6 [K05000]
* KCNJ9 (113246727): G protein-activated inward rectifier potassium channel 3 [K05002]
* KCNJ5 (113259740): G protein-activated inward rectifier potassium channel 4 isoform X1 [K04999]
* POMC (113268582): pro-opiomelanocortin [K05228]
* OPRM1 (113259577): LOW QUALITY PROTEIN: mu-type opioid receptor [K04215]
* PRKCD (113256975): protein kinase C delta type isoform X1 [K06068; EC 2.7.11.13]
* GNAQ (113269831): guanine nucleotide-binding protein G(q) subunit alpha [K04634]
* PLCB3 (113244175): 1-phosphatidylinositol 4,5-bisphosphate phosphodiesterase beta-3 [K05858; EC 3.1.4.11]
* PLCB4 (113258346): 1-phosphatidylinositol 4,5-bisphosphate phosphodiesterase beta-4 [K05858; EC 3.1.4.11]
* PLCB2 (113242038): 1-phosphatidylinositol 4,5-bisphosphate phosphodiesterase beta-2 isoform X1 [K05858; EC 3.1.4.11]
* PLCB1 (113258243): 1-phosphatidylinositol 4,5-bisphosphate phosphodiesterase beta-1 isoform X1 [K05858; EC 3.1.4.11]
* ITPR1 (113257114): inositol 1,4,5-trisphosphate receptor type 1 [K04958]
* ITPR2 (113257782): inositol 1,4,5-trisphosphate receptor type 2 isoform X1 [K04959]
* ITPR3 (113243814): inositol 1,4,5-trisphosphate receptor type 3 isoform X1 [K04960]
* 113241090: calmodulin-like [K02183]
* 113241128: calmodulin-like protein 3 [K02183]
* CALML4 (113240902): calmodulin-like protein 4 isoform X1 [K02183]
* 113256068: calmodulin-like [K02183]
* CALM3 (113243394): calmodulin-3 [K02183]
* CALM2 (113245972): calmodulin-2 [K02183]
* CALM1 (113267365): calmodulin-1 isoform X2 [K02183]
* CALML6 (113270682): calmodulin-like protein 6 [K02183]
* NOS3 (113241474): nitric oxide synthase, endothelial isoform X2 [K13242; EC 1.14.13.39]
* GRM1 (113259527): metabotropic glutamate receptor 1 isoform X1 [K04603]

[Compounds on the reference map, across all species]
Calcium cation; Diacylglycerol; Potassium cation; 4-Aminobutanoate; Nitric oxide; 3',5'-Cyclic AMP; Estradiol-17beta; D-myo-Inositol 1,4,5-trisphosphate

[Related pathways]
* MAPK signaling pathway; Calcium signaling pathway; PI3K-Akt signaling pathway; Vascular smooth muscle contraction; GABAergic synapse; Ovarian steroidogenesis
